Organism: Chenopodium quinoa
Source: MapMan bin assignment (MapMan store resource 546)

Genes assigned to this bin (5):
aur62000739-ra, aur62005225-ra, aur62008685-ra, aur62025559-ra, aur62044270-ra

MapMan bin: Protein biosynthesis > ribosome biogenesis > large ribosomal subunit (LSU) > LSU proteome > component eL18
Identifier: 17.1.2.1.19
Parent bin: Protein biosynthesis > ribosome biogenesis > large ribosomal subunit (LSU) > LSU proteome
